Tetrahydrofolate interconversion in Actinopolyspora lacussalsi subsp. righensis

Class: One-carbon metabolism. Proteins placed by automatic annotation (unreviewed entries).

Member: glycine hydroxymethyltransferase (EC 2.1.2.1). Genes: glyA (SAMN04487904_105169, A0A1I6ZTP7)
  (6R)-5,10-methylene-5,6,7,8-tetrahydrofolate + glycine + H2O = (6S)-5,6,7,8-tetrahydrofolate + L-serine [RHEA:15481]
Member: methylenetetrahydrofolate reductase (NADH) (EC 1.5.1.54); methylenetetrahydrofolate reductase [NAD(P)H] (EC 1.5.1.20). Genes: SAMN04487904_105121 (A0A1I6ZSF0), SAMN04487904_1115 (A0A1I7BF20)
  (6S)-5-methyl-5,6,7,8-tetrahydrofolate + NAD(+) = (6R)-5,10-methylene-5,6,7,8-tetrahydrofolate + NADH + H(+) [RHEA:19821]
Member: formate--tetrahydrofolate ligase (EC 6.3.4.3). Genes: fhs (SAMN04487904_105122, A0A1I6ZS47)
  (6S)-5,6,7,8-tetrahydrofolate + formate + ATP = (6R)-10-formyltetrahydrofolate + ADP + phosphate [RHEA:20221]
Member: methylenetetrahydrofolate dehydrogenase (NADP(+)) (EC 1.5.1.5); methenyltetrahydrofolate cyclohydrolase (EC 3.5.4.9). Genes: folD (SAMN04487904_10982, A0A1I7B3M6)
  (6R)-5,10-methylene-5,6,7,8-tetrahydrofolate + NADP(+) = (6R)-5,10-methenyltetrahydrofolate + NADPH [RHEA:22812]
  (6R)-5,10-methenyltetrahydrofolate + H2O = (6R)-10-formyltetrahydrofolate + H(+) [RHEA:23700]
